Pathway: Pyruvate metabolism - Candidatus Hepatoplasma scabrum
KEGG pathway hsg00620
Organism: Candidatus Hepatoplasma scabrum (Prokaryotes > Bacteria > Mycoplasmatota > Hepatoplasma)
Projected from a reference pathway through KEGG orthologs, so not all of it need apply to this organism.
Class: Metabolism > Carbohydrate metabolism

## Phosphate acetyltransferase-acetate kinase pathway, acetyl-CoA => acetate (module M00579, complete in this genome)
1) Acetyl-CoA <=> Acetyl phosphate. Acetyl-CoA + Orthophosphate <=> CoA + Acetyl phosphate (R00230, EC 2.3.1.8). Catalysed by phosphate acetyltransferase: eutD (HPPSJP_3280).
2) Acetyl phosphate <=> Acetate. ATP + Acetate <=> ADP + Acetyl phosphate (R00315, EC 2.7.2.1). Catalysed by acetate kinase: ackA (HPPSJP_3290).

## Further reactions
[Dihydrolipoyllysine-residue acetyltransferase] S-acetyldihydrolipoyllysine <=> Acetyl-CoA + Enzyme N6-(dihydrolipoyl)lysine. Acetyl-CoA + Enzyme N6-(dihydrolipoyl)lysine <=> CoA + [Dihydrolipoyllysine-residue acetyltransferase] S-acetyldihydrolipoyllysine (R02569, EC 2.3.1.12). Catalysed by pyruvate dehydrogenase E2 component (dihydrolipoyllysine-residue acetyltransferase): acoC (HPPSJP_3270).
Enzyme N6-(dihydrolipoyl)lysine <=> Enzyme N6-(lipoyl)lysine. Enzyme N6-(dihydrolipoyl)lysine + NAD+ <=> Enzyme N6-(lipoyl)lysine + NADH + H+ (R07618, EC 1.8.1.4). Catalysed by dihydrolipoyl dehydrogenase: acoL (HPPSJP_3260).
Phosphoenolpyruvate => Pyruvate. ATP + Pyruvate <=> ADP + Phosphoenolpyruvate (R00200, EC 2.7.1.40). Catalysed by pyruvate kinase: HPPSJP_4750.
Phosphoenolpyruvate => Pyruvate. Nucleoside triphosphate + Pyruvate <=> NDP + Phosphoenolpyruvate (R02320, EC 2.7.1.40). Catalysed by pyruvate kinase: HPPSJP_4750.
(S)-Lactate <=> Pyruvate. (S)-Lactate + NAD+ <=> Pyruvate + NADH + H+ (R00703, EC 1.1.1.27). Catalysed by L-lactate dehydrogenase: ldh (HPPSJP_4160).
(R)-S-Lactoylglutathione => (R)-Lactate. (R)-S-Lactoylglutathione + H2O <=> Glutathione + (R)-Lactate (R01736, EC 3.1.2.6). Catalysed by hydroxyacylglutathione hydrolase: HPPSJP_3490.

## Modules complete in this genome
Phosphate acetyltransferase-acetate kinase pathway, acetyl-CoA => acetate (M00579)
